Organism: Aliirhizobium cellulosilyticum. Proteins placed by automatic annotation (unreviewed entries).

Sub-pathway: formate from formaldehyde (glutathione route)
Step 1 of 3: S-(hydroxymethyl)glutathione synthase (EC 4.4.1.22). Genes: gfa (GGE31_004471, A0A7W6TJJ3)
  S-(hydroxymethyl)glutathione = glutathione + formaldehyde [RHEA:22488]

Pathway: formaldehyde degradation (one-carbon metabolism) in Aliirhizobium cellulosilyticum.
